phaeogem Chrysoparadoxa australica: docosahexaenoate biosynthesis III (6-desaturase, mammals)
Organism: Chrysoparadoxa australica
10 reactions and 65 genes.

1. RXN-13443
   (5Z,8Z,11Z,14Z,17Z)-3-oxodocosapentaenoyl-CoA + NAD(P)H + H+ → (3R,5Z,8Z,11Z,14Z,17Z)-3-hydroxydocosapentaenoyl-CoA + NAD(P)+  (cytosol)
   Genes: (C_australica_Contig_1716_3_3) or (C_australica_Contig_2192_1_1) or (C_australica_Contig_227_12_1) or (C_australica_Contig_29_5_3)

2. RXN-13444
   (3R,5Z,8Z,11Z,14Z,17Z)-3-hydroxydocosapentaenoyl-CoA → (2E,7Z,10Z,13Z,16Z,19Z)-docosahexaenoyl-CoA + H2O  (cytosol)
   Genes: (C_australica_Contig_131_1_3) or (C_australica_Contig_599_16_2)

3. RXN-13445
   (2E,7Z,10Z,13Z,16Z,19Z)-docosahexaenoyl-CoA + a reduced two electron carrier → (7Z,10Z,13Z,16Z,19Z)-docosapentaenoyl-CoA + an oxidized electron carrier  (cytosol)
   Genes: (C_australica_Contig_1029_4_5) or (C_australica_Contig_1108_3_1)

4. RXN-16129
   (9Z,12Z,15Z,18Z,21Z)-3-oxotetracosapentaenoyl-CoA + NADPH + H+ → (3R,9Z,12Z,15Z,18Z,21Z)-3-hydroxytetracosapentaenoyl-CoA + NADP+  (cytosol)
   Genes: (C_australica_Contig_2192_1_1) or (C_australica_Contig_227_12_1) or (C_australica_Contig_1716_3_3) or (C_australica_Contig_29_5_3)

5. RXN-16130
   (3R,9Z,12Z,15Z,18Z,21Z)-3-hydroxytetracosapentaenoyl-CoA → (2E,9Z,12Z,15Z,18Z,21Z)-tetracosahexaenoyl-CoA + H2O  (cytosol)
   Genes: (C_australica_Contig_131_1_3) or (C_australica_Contig_599_16_2)

6. RXN-16131
   (2E,9Z,12Z,15Z,18Z,21Z)-tetracosahexaenoyl-CoA + NADPH + H+ → (9Z,12Z,15Z,18Z,21Z)-tetracosapentaenoyl-CoA + NADP+  (cytosol)
   Genes: (C_australica_Contig_1029_4_5) or (C_australica_Contig_1108_3_1)

7. RXN-16132
   (9Z,12Z,15Z,18Z,21Z)-tetracosapentaenoyl-CoA + dioxygen + 2 a ferrocytochrome b5 + 2 H+ → (6Z,9Z,12Z,15Z,18Z,21Z)-tetracosahexaenoyl-CoA + 2 H2O + 2 a ferricytochrome b5  (cytosol)
   Genes: (C_australica_Contig_5680_2_1) or (C_australica_Contig_822_9_2)

8. RXN-16134
   (6Z,9Z,12Z,15Z,18Z,21Z)-tetracosahexaenoyl-CoA + dioxygen → (2E,6Z,9Z,12Z,15Z,18Z,21Z)-tetracosaheptaenoyl-CoA + hydrogen peroxide  (cytosol)
   Genes: (C_australica_Contig_390_4_5) or (C_australica_Contig_416_5_1) or (C_australica_Contig_329_13_2) or (C_australica_Contig_11836_1_1) or (C_australica_Contig_4815_1_1) or (C_australica_Contig_694_7_6) or (C_australica_Contig_517_10_1)

9. RXN-16135
   (2E,6Z,9Z,12Z,15Z,18Z,21Z)-tetracosaheptaenoyl-CoA + H2O → (3S,6Z,9Z,12Z,15Z,18Z,21Z)-3-hydroxytetracosahexaenoyl-CoA  (cytosol)
   Genes: (C_australica_Contig_395_11_1) or (C_australica_Contig_1124_4_2) or (C_australica_Contig_9057_1_1) or (C_australica_Contig_1690_4_1 and C_australica_Contig_7850_1_1) or (C_australica_Contig_2053_3_1 and C_australica_Contig_1035_2_1 and C_australica_Contig_9792_2_1 and C_australica_Contig_17513_1_1 and C_australica_Contig_8761_1_1 and C_australica_Contig_383_8_1) or (C_australica_Contig_215_13_1) or (C_australica_Contig_820_8_1) or (C_australica_Contig_2053_3_1 and C_australica_Contig_1035_2_1 and C_australica_Contig_9792_2_1 and C_australica_Contig_17513_1_1 and C_australica_Contig_8761_1_1) or (C_australica_Contig_21912_1_1 and C_australica_Contig_7237_1_1 and C_australica_Contig_6416_1_1 and C_australica_Contig_7687_1_1 and C_australica_Contig_3970_2_1 and C_australica_Contig_2491_1_1) or (C_australica_Contig_52_13_1) or (C_australica_Contig_681_8_2) or (C_australica_Contig_18802_1_1) or (C_australica_Contig_4695_2_1) or (C_australica_Contig_18106_1_1 and C_australica_Contig_11446_1_1) or (C_australica_Contig_1035_2_1) or (C_australica_Contig_2808_2_1) or (C_australica_Contig_3267_1_1) or (C_australica_Contig_2686_1_1) or (C_australica_Contig_10034_1_1) or (C_australica_Contig_8761_1_1 and C_australica_Contig_1035_2_1 and C_australica_Contig_17513_1_1) or (C_australica_Contig_9792_2_1) or (C_australica_Contig_15295_1_1) or (C_australica_Contig_476_7_2) or (C_australica_Contig_9792_1_1) or (C_australica_Contig_11566_1_1) or (C_australica_Contig_1494_1_1) or (C_australica_Contig_13274_1_1) or (C_australica_Contig_6605_1_1)

10. rxn07727
   (6Z,9Z,12Z,15Z,18Z,21Z)-3-oxotetracosahexaenoyl-CoA + CoA → (4Z,7Z,10Z,13Z,16Z,19Z)-docosahexaenoyl-CoA + acetyl-CoA  (cytosol)
   Genes: (C_australica_Contig_390_4_5) or (C_australica_Contig_88_1_8) or (C_australica_Contig_215_13_1) or (C_australica_Contig_2053_3_1 and C_australica_Contig_1035_2_1 and C_australica_Contig_9792_2_1 and C_australica_Contig_17513_1_1 and C_australica_Contig_8761_1_1) or (C_australica_Contig_9792_2_1) or (C_australica_Contig_395_11_1) or (C_australica_Contig_4320_1_1) or (C_australica_Contig_2053_3_1 and C_australica_Contig_1035_2_1 and C_australica_Contig_9792_2_1 and C_australica_Contig_17513_1_1 and C_australica_Contig_8761_1_1 and C_australica_Contig_383_8_1) or (C_australica_Contig_9057_1_1) or (C_australica_Contig_6524_1_1) or (C_australica_Contig_88_1_8 and C_australica_Contig_9499_1_1) or (C_australica_Contig_15505_2_1 and C_australica_Contig_395_11_1) or (C_australica_Contig_6706_1_1 and C_australica_Contig_3099_2_1) or (C_australica_Contig_390_1_2) or (C_australica_Contig_2296_2_1) or (C_australica_Contig_9792_1_1) or (C_australica_Contig_2802_2_1) or (C_australica_Contig_1035_1_1) or (C_australica_Contig_2177_2_1)